A KEGG organism pathway
Organism: Dermabacter vaginalis (Prokaryotes > Bacteria > Actinomycetota > Dermabacter)
Projected from a reference pathway through KEGG orthologs, so not all of it need apply to this organism.
Only part of this genome's gene assignments is listed here.

Reactions:
  3-Hydroxyanthranilate => Cinnavalininate. 2 3-Hydroxyanthranilate + 4 Oxygen <=> Cinnavalininate + 2 Superoxide + 2 Hydrogen peroxide + 2 H+ (R02670, EC 1.11.1.6). Catalysed by catalase: DAD186_18010.
  (Indol-3-yl)acetamide => Indole-3-acetate. (Indol-3-yl)acetamide + H2O <=> Indole-3-acetate + Ammonia (R03096, EC 3.5.1.4). Catalysed by amidase: DAD186_02340.
  2-Oxoadipate => Glutaryl-CoA. 2-Oxoadipate + CoA + NAD+ <=> Glutaryl-CoA + CO2 + NADH + H+ (R01933, EC 1.2.1.-). Catalysed by dihydrolipoyl dehydrogenase: DAD186_10570.

The pathway described above: Tryptophan metabolism - Dermabacter vaginalis
KEGG pathway dva00380
Class: Metabolism > Amino acid metabolism
